MapMan bin: Nucleotide metabolism > deoxynucleotides
Species: Quercus lobata
Database: MapMan bin assignment (PLAZA 5.0)
Identifier: 6.3
Parent bin: Nucleotide metabolism
Child terms with annotated genes: Nucleotide metabolism > deoxynucleotides > biosynthesis (6); Nucleotide metabolism > deoxynucleotides > salvage pathway (11); Nucleotide metabolism > deoxynucleotides > catabolism (5)

Nucleotide metabolism > deoxynucleotides > biosynthesis (6):
QL11p044277, RNR2A, QL02p009415, TSO2, RNR1, QL02p009412

Nucleotide metabolism > deoxynucleotides > salvage pathway (11):
LOC115974340, NDPK2, QL05p069039, QL05p068673, QL02p008646, DNK, QL02p026417, NDPK1, LOC115975284, TK1A, QL09p043121

Nucleotide metabolism > deoxynucleotides > catabolism (5):
LOC115974310 LOC115974319 QL02p076707 QL03p061290 QL10p002894
